FMN biosynthesis in Thermovenabulum gondwanense

Class: Cofactor biosynthesis. Proteins placed by automatic annotation (unreviewed entries).

Sub-pathway: FMN from riboflavin (ATP route)
Step 1 of 1: riboflavin kinase (EC 2.7.1.26); FAD synthase (EC 2.7.7.2). Genes: ribF (ATZ99_14000, A0A162MFZ6)
  riboflavin + ATP = FMN + ADP + H(+) [RHEA:14357]
  FMN + ATP + H(+) = FAD + diphosphate [RHEA:17237]
